Carbon fixation pathways in prokaryotes - Halomonas chromatireducens
KEGG pathway hco00720
Organism: Halomonas chromatireducens (Prokaryotes > Bacteria > other Gammaproteobacteria > Halomonas)
Projected from a reference pathway through KEGG orthologs, so not all of it need apply to this organism.
Class: Metabolism > Energy metabolism

Phosphate acetyltransferase-acetate kinase pathway, acetyl-CoA => acetate (module M00579, complete in this genome)
1) Acetyl-CoA <=> Acetyl phosphate. Acetyl-CoA + Orthophosphate <=> CoA + Acetyl phosphate (R00230, EC 2.3.1.8). Catalysed by phosphate acetyltransferase: pta_1 (LOKO_00589); phosphate acetyltransferase: pta_2 (LOKO_00597).
2) Acetyl phosphate <=> Acetate. ATP + Acetate <=> ADP + Acetyl phosphate (R00315, EC 2.7.2.1). Catalysed by acetate kinase: ackA_1 (LOKO_00588), ackA_2 (LOKO_00598).

Reductive citrate cycle (Arnon-Buchanan cycle) (module M00173, partly present)
1) Acetyl-CoA => Pyruvate. Reaction R01196 or R10866. No gene is listed for this step.
2) Pyruvate => Phosphoenolpyruvate. ATP + Pyruvate + H2O <=> AMP + Phosphoenolpyruvate + Orthophosphate (R00199, EC 2.7.9.2). Catalysed by pyruvate, water dikinase: ppsA (LOKO_02017).
3) Phosphoenolpyruvate => Oxaloacetate. Orthophosphate + Oxaloacetate <=> H2O + Phosphoenolpyruvate + CO2 (R00345, EC 4.1.1.31). Catalysed by phosphoenolpyruvate carboxylase: ppc (LOKO_02073).
* Alternative to steps 2-3: Pyruvate => Oxaloacetate. ATP + Pyruvate + HCO3- <=> ADP + Orthophosphate + Oxaloacetate (R00344, EC 6.4.1.1). Catalysed by pyruvate carboxylase subunit A: cfiB (LOKO_01266).
4) Oxaloacetate => (S)-Malate. (S)-Malate + NAD+ <=> Oxaloacetate + NADH + H+ (R00342, EC 1.1.1.37). Catalysed by malate dehydrogenase: mdh_1 (LOKO_00699).
5) (S)-Malate <=> Fumarate. (S)-Malate <=> Fumarate + H2O (R01082, EC 4.2.1.2). Catalysed by fumarate hydratase, class I: fumA (LOKO_01596); fumarate hydratase, class II: fumC (LOKO_02066).
6) Fumarate <=> Succinate. Quinone + Succinate <=> Hydroquinone + Fumarate (R02164, EC 1.3.5.1). Catalysed by succinate dehydrogenase flavoprotein subunit: sdhA (LOKO_02802); succinate dehydrogenase iron-sulfur subunit: sdhB (LOKO_02801); succinate dehydrogenase cytochrome b subunit: sdhC (LOKO_03058); succinate dehydrogenase membrane anchor subunit: sdhD (LOKO_03059).
7) Succinate => Succinyl-CoA. ATP + Succinate + CoA <=> ADP + Orthophosphate + Succinyl-CoA (R00405, EC 6.2.1.5). Catalysed by succinyl-CoA synthetase alpha subunit: sucD (LOKO_02796); succinyl-CoA synthetase beta subunit: sucC (LOKO_02797).
8) Succinyl-CoA => 2-Oxoglutarate. Reaction R01197. No gene is listed for this step.
9) 2-Oxoglutarate => Isocitrate. Isocitrate + NADP+ <=> 2-Oxoglutarate + CO2 + NADPH + H+ (R00267, EC 1.1.1.42). Catalysed by isocitrate dehydrogenase: icd_1 (LOKO_02677), icd_2 (LOKO_02678).
10) Isocitrate => cis-Aconitate. Isocitrate <=> cis-Aconitate + H2O (R01900, EC 4.2.1.3). Catalysed by aconitate hydratase 2 / 2-methylisocitrate dehydratase: acnB (LOKO_02012); aconitate hydratase A / 2-methylisocitrate dehydratase: acnA_2 (LOKO_02994).
11) cis-Aconitate => Citrate. Citrate <=> cis-Aconitate + H2O (R01325, EC 4.2.1.3). Catalysed by aconitate hydratase 2 / 2-methylisocitrate dehydratase: acnB; aconitate hydratase A / 2-methylisocitrate dehydratase: acnA_2.
12) Citrate => (3S)-Citryl-CoA. Reaction R01322. No gene is listed for this step.
13) (3S)-Citryl-CoA => Oxaloacetate + Acetyl-CoA. Reaction R00354. No gene is listed for this step.

Further reactions
* Acetyl-CoA => Malonyl-CoA. ATP + Acetyl-CoA + HCO3- <=> ADP + Orthophosphate + Malonyl-CoA (R00742, EC 6.4.1.2). Catalysed by acetyl-CoA carboxylase, biotin carboxylase subunit: accC (LOKO_01241); acetyl-CoA carboxylase carboxyl transferase subunit alpha: accA (LOKO_02965); acetyl-CoA carboxylase carboxyl transferase subunit beta: accD (LOKO_01306); acetyl-CoA carboxylase biotin carboxyl carrier protein: accB (LOKO_01242).
* Acetoacetyl-CoA => Acetyl-CoA. 2 Acetyl-CoA <=> CoA + Acetoacetyl-CoA (R00238, EC 2.3.1.9). Catalysed by acetyl-CoA C-acetyltransferase: thlA_1 (LOKO_02577), pcaF_2 (LOKO_03382), thlA_2 (LOKO_03413), bktB (LOKO_03638).
* 10-Formyltetrahydrofolate => 5,10-Methenyltetrahydrofolate. 5,10-Methenyltetrahydrofolate + H2O <=> 10-Formyltetrahydrofolate + H+ (R01655, EC 3.5.4.9). Catalysed by methylenetetrahydrofolate dehydrogenase (NADP+) / methenyltetrahydrofolate cyclohydrolase: folD (LOKO_01112).
* 5,10-Methenyltetrahydrofolate => 5,10-Methylenetetrahydrofolate. 5,10-Methylenetetrahydrofolate + NADP+ <=> 5,10-Methenyltetrahydrofolate + NADPH (R01220, EC 1.5.1.5). Catalysed by methylenetetrahydrofolate dehydrogenase (NADP+) / methenyltetrahydrofolate cyclohydrolase: folD.
* 5,10-Methylenetetrahydrofolate => 5-Methyltetrahydrofolate. 5-Methyltetrahydrofolate + NAD+ <=> 5,10-Methylenetetrahydrofolate + NADH + H+ (R07168, EC 1.5.1.54). Catalysed by methylenetetrahydrofolate reductase (NADH): metF (LOKO_00050).
* Acetate => Acetyl-CoA. ATP + Acetate + CoA <=> AMP + Diphosphate + Acetyl-CoA (R00235, EC 6.2.1.1). Catalysed by acetyl-CoA synthetase: acsA_1 (LOKO_00526), acsA_2 (LOKO_00652).

Modules complete in this genome
* Phosphate acetyltransferase-acetate kinase pathway, acetyl-CoA => acetate (M00579)
